Pathway: beta-Alanine metabolism - Pseudomonas maumuensis
KEGG pathway pmam00410
Organism: Pseudomonas maumuensis (Prokaryotes > Bacteria > other Gammaproteobacteria > Pseudomonas)
Genes are placed on KEGG's reference pathway by orthology. The organism may not use every step.
Class: Metabolism > Metabolism of other amino acids

Pyrimidine degradation, uracil => beta-alanine, thymine => 3-aminoisobutanoate (module M00046, complete in this genome):
1. Uracil <=> 5,6-Dihydrouracil. 5,6-Dihydrouracil + NAD+ <=> Uracil + NADH + H+ (R00977, EC 1.3.1.1). Catalysed by dihydropyrimidine dehydrogenase (NAD+) subunit PreT: KSS90_10040; dihydropyrimidine dehydrogenase (NAD+) subunit PreA: preA (KSS90_10045).
2. 5,6-Dihydrouracil <=> 3-Ureidopropionate. 5,6-Dihydrouracil + H2O <=> 3-Ureidopropionate (R02269, EC 3.5.2.2). Catalysed by dihydropyrimidinase: hydA (KSS90_10035).
3. 3-Ureidopropionate <=> beta-Alanine. 3-Ureidopropionate + H2O <=> beta-Alanine + CO2 + Ammonia (R00905, EC 3.5.1.6). Catalysed by beta-ureidopropionase / N-carbamoyl-L-amino-acid hydrolase: KSS90_16670, KSS90_10025, KSS90_11005.
4. New starting compound: Thymine => (R)-5,6-Dihydrothymine. (R)-5,6-Dihydrothymine + NAD+ <=> Thymine + NADH + H+ (R11026, EC 1.3.1.1). Catalysed by dihydropyrimidine dehydrogenase (NAD+) subunit PreT: KSS90_10040; dihydropyrimidine dehydrogenase (NAD+) subunit PreA: preA.
5. (R)-5,6-Dihydrothymine => (R)-3-Ureidoisobutyrate. (R)-5,6-Dihydrothymine + H2O <=> (R)-3-Ureidoisobutyrate (R03055, EC 3.5.2.2). Catalysed by dihydropyrimidinase: hydA.
6. (R)-3-Ureidoisobutyrate => (R)-3-Amino-2-methylpropanoate. (R)-3-Ureidoisobutyrate + H2O <=> (R)-3-Amino-2-methylpropanoate + CO2 + Ammonia (R04666, EC 3.5.1.6). Catalysed by beta-ureidopropionase / N-carbamoyl-L-amino-acid hydrolase: KSS90_16670, KSS90_10025, KSS90_11005.

Further reactions:
Propanoyl-CoA <=> Propenoyl-CoA. Electron-transferring flavoprotein + Propanoyl-CoA <=> Reduced electron-transferring flavoprotein + Propenoyl-CoA (R04432, EC 1.3.8.1). Catalysed by butyryl-CoA dehydrogenase: KSS90_17195.
Propenoyl-CoA <=> 3-Hydroxypropionyl-CoA. 3-Hydroxypropionyl-CoA <=> Propenoyl-CoA + H2O (R03045, EC 4.2.1.17). Catalysed by enoyl-CoA hydratase: KSS90_12690, KSS90_17190; 3-hydroxyacyl-CoA dehydrogenase / enoyl-CoA hydratase / 3-hydroxybutyryl-CoA epimerase / enoyl-CoA isomerase: fadB (KSS90_17675).
3-Oxopropanoate => Acetyl-CoA. 3-Oxopropanoate + CoA + NAD+ <=> Acetyl-CoA + CO2 + NADH + H+ (R00705, EC 1.2.1.18, 1.2.1.27). Catalysed by malonate-semialdehyde dehydrogenase (acetylating) / methylmalonate-semialdehyde dehydrogenase: KSS90_03800, KSS90_03865.
3-Oxopropanoate => Acetyl-CoA. 3-Oxopropanoate + CoA + NADP+ <=> Acetyl-CoA + CO2 + NADPH + H+ (R00706, EC 1.2.1.18). Catalysed by malonate-semialdehyde dehydrogenase (acetylating) / methylmalonate-semialdehyde dehydrogenase: KSS90_03800, KSS90_03865.
3-Oxopropanoate <=> beta-Alanine. L-Alanine + 3-Oxopropanoate <=> Pyruvate + beta-Alanine (R00907, EC 2.6.1.18). Catalysed by beta-alanine--pyruvate transaminase: KSS90_03795.
beta-Alanine => Pantothenate. ATP + (R)-Pantoate + beta-Alanine <=> AMP + Diphosphate + Pantothenate (R02473, EC 6.3.2.1). Catalysed by pantoate--beta-alanine ligase: panC (KSS90_22230).
4-Aminobutyraldehyde => 4-Aminobutanoate. 4-Aminobutyraldehyde + NAD+ + H2O <=> 4-Aminobutanoate + NADH + H+ (R02549, EC 1.2.1.19). Catalysed by aminobutyraldehyde dehydrogenase: KSS90_14225, KSS90_20360.

Modules complete in this genome:
Pyrimidine degradation, uracil => beta-alanine, thymine => 3-aminoisobutanoate (M00046)
